4-aminobutanoate degradation I

Organism: Sphagnum fallax
Source: SfallaxCyc enzyme list, placed on PMN pathways by enzyme name (computationally predicted pathway/genome database)

Identifier: PWY-6535
Synonyms: γ-amino-butyrate shunt; GABA degradation; 4-aminobutyrate degradation I; 4-aminobutanoic acid degradation I
Pathway class: 4-Aminobutanoate Degradation
Part of: GABA shunt II
Linked pathways: 4-aminobutanoate -> putrescine degradation I -> putrescine degradation II; succinate -> TCA cycle I (prokaryotic)
Evidence in the reference record: experimental

Summary (from the reference record of this pathway):
General Background 4-aminobutanoate (GABA) is the major inhibitory neurotransmitter in the mammalian brain. Recent findings suggest that GABA has a role as a signal molecule in plants as well [PMID 15003233]. In animals and plants GABA is produced by the cytosolic enzyme glutamate decarboxylase. The most common path for GABA degradation involves transamination to succinate semialdehyde, followed by oxidation to succinate. Diiferent variants of both enzymes are known. The amino-group acceptor for the transamination can be either 2-oxoglutarate (e.g. in mammalian brain [PMID 13044808]) or pyruvate (e.g. in the plant Arabidopsis thaliana ler ). Different variants of the second enzyme, succinate semialdehyde dehydrogenase, were shown to possess different cofactor requirement, for either NAD+, NADP+, or NAD(P)+. The action of glutamate decarboxylase, γ-aminobutyrate aminotransferase and succinate semialdehyde dehydrogenase, combined, defines a short pathway known as the "GABA shunt", since it can channel glutamate into the TCA cycle I (prokaryotic), bypassing two steps of that cycle. While there is no evidence for a special role for GABA in bacteria, the capabillity to degrade it exists in many strains. GABA is present in the environment as a product of plant and animal tissue decay, and many bacteria can synthesize GABA as an intermediate in the degradation of putrescine (see putrescine degradation). The first indication for a bacterial pathway for GABA degradation was found in Pseudomonas fluorescens [PMID 13654294, 13654295]. While some organisms, like Pseudomonas fluorescens, can grow on GABA as the sole carbon and nitrogen source, others, such as Bacillus subtilis, can grow on it only as a nitrogen source [PMID 8951816, 12123465]. About This Pathway This variant of the pathway includes a 2-oxoglutarate-dependent 4-aminobutyrate transaminase and an NAD+-dependent dehydrogenase. This combination of enzymes has been documented in bacteria and animals and in some plants. The transaminase found in animals and bacteria utilizes 2-oxoglutarate (e.g. in mammalian brain [PMID 13044808]). While this form of enzyme appears to be a minor form in plants, studies of ripening tomatoes have shown that in this plant 2-oxoglutarate-dependent activity is significantly higher (4200 times) than pyruvate-dependent activity [PMID 18713763]. Regarding the hydrogenase, NAD-specific variant have been studied from many bacteria, fungi, plants and animals [PMID 6995433, 18713763, 3190233].

Reaction steps:
1. 4-aminobutanoate + 2-oxoglutarate => succinate semialdehyde + L-glutamate (EC 2.6.1.19; GABATRANSAM-RXN)
   enzyme: 4-aminobutyrate aminotransferase, encoded by Sphfalx01G207900, Sphfalx18G001900
2. succinate semialdehyde + H2O + NAD+ => succinate + NADH + 2 H+ (EC 1.2.1.24; SUCCINATE-SEMIALDEHYDE-DEHYDROGENASE-RXN)
   enzyme: succinate semialdehyde dehydrogenase (NAD+), encoded by Sphfalx01G203900, Sphfalx02G173400, Sphfalx18G097200, Sphfalx19G075900

Genes (6): Sphfalx01G207900, Sphfalx18G001900, Sphfalx01G203900, Sphfalx02G173400, Sphfalx18G097200, Sphfalx19G075900
